Bacteriochlorophyll biosynthesis in Palleronia salina

Class: Porphyrin-containing compound metabolism. Proteins placed by automatic annotation (unreviewed entries).

Member: magnesium chelatase (EC 6.6.1.1). Genes: SAMN04488012_102265 (A0A1M6D552)
  protoporphyrin IX + Mg(2+) + ATP + H2O = Mg-protoporphyrin IX + ADP + phosphate + 3 H(+) [RHEA:13961]
Member: chlorophyllide a reductase (EC 1.3.7.15). Genes: SAMN04488012_102287 (A0A1M6D7G2)
  3-deacetyl-3-vinylbacteriochlorophyllide a + 2 oxidized [2Fe-2S]-[ferredoxin] + ADP + phosphate = chlorophyllide a + 2 reduced [2Fe-2S]-[ferredoxin] + ATP + H2O + H(+) [RHEA:37051]
  3-deacetyl-3-(1-hydroxyethyl)bacteriochlorophyllide a + 2 oxidized [2Fe-2S]-[ferredoxin] + ADP + phosphate = 3-devinyl-3-(1-hydroxyethyl)chlorophyllide a + 2 reduced [2Fe-2S]-[ferredoxin] + ATP + H2O + H(+) [RHEA:48948]
  bacteriochlorophyllide a + 2 oxidized [2Fe-2S]-[ferredoxin] + ADP + phosphate = 3-acetyl-3-devinylchlorophyllide a + 2 reduced [2Fe-2S]-[ferredoxin] + ATP + H2O + H(+) [RHEA:48944]
Other members. Genes: SAMN04488012_102286 (A0A1M6D7B7)
